7,8-dihydroneopterin triphosphate biosynthesis in Venturia effusa

Class: Cofactor biosynthesis. Proteins placed by automatic annotation (unreviewed entries).

Other members. Genes: GCH1 (FKW77_010336, A0A517L0F3)
